Organism: Trochodendron aralioides
Source: MapMan bin assignment (PLAZA 5.0)

Activities (56):
TAR381G1458, TAR375G1120, TAR381G0034, TAR381G0078, TAR627G0891, TAR628G1660, TAR629G0384, TAR623G0043, TAR627G0889, TAR628G0595, TAR381G0488, TAR625G0067, TAR375G0917, TAR624G0207, TAR365G0904, TAR624G1051, TAR629G1789, TAR623G0433, TAR626G0142, TAR625G0914, TAR381G1258, TAR636G0678, TAR636G1211, TAR633G2382, TAR622G0663,
TAR369G0374, TAR628G0113, TAR362G0134, TAR381G1342, TAR381G1292, TAR374G0700, TAR376G0828, TAR369G0209, TAR624G0649, TAR374G0082, TAR374G1582, TAR376G0690, TAR633G2808, TAR376G1149, TAR628G0524, TAR383G0984, TAR381G1519, TAR376G1116, TAR629G0065, TAR633G1542, TAR628G1445, TAR625G0938, TAR362G0696, TAR628G1508, TAR625G1196,
TAR633G2288, TAR636G0572, TAR636G2123, TAR625G0165, TAR625G0220, TAR633G1789

Protein kinase complex (19):
TAR369G0366 TAR369G0534 TAR371G0670 TAR371G0684 TAR371G1254 TAR374G1301 TAR376G0415 TAR376G0720 TAR381G1381 TAR623G0966 TAR624G0760 TAR625G1469 TAR629G0252 TAR629G0907 TAR629G3144 TAR633G0679 TAR633G2652 TAR633G2722 TAR636G2755

Protein kinase inhibitor activities (25):
TAR365G0156 TAR369G0323 TAR371G1055 TAR374G1253 TAR376G0444 TAR381G0922 TAR622G1076 TAR623G0224 TAR623G0789 TAR623G0987 TAR623G1332 TAR623G1528 TAR625G0816 TAR628G0579 TAR629G2295 TAR633G0523 TAR633G0913 TAR633G2295 TAR633G2304 TAR633G2336 TAR636G2062 TAR636G2975 TAR636G3128 TAR636G3263 TAR636G3524

MapMan bin: Cell cycle organisation > cell cycle control > cyclin-dependent regulation
Identifier: 13.1.1
Parent bin: Cell cycle organisation > cell cycle control
Child terms with annotated genes: Cell cycle organisation > cell cycle control > cyclin-dependent regulation > cyclin activities (56); Cell cycle organisation > cell cycle control > cyclin-dependent regulation > cyclin-dependent protein kinase complex (19); Cell cycle organisation > cell cycle control > cyclin-dependent regulation > cyclin-dependent protein kinase inhibitor activities (25)
